EMBL GEMs Desulfovibrio frigidus DSM 17176: Murein Recycling
Organism: Desulfovibrio frigidus DSM 17176
23 reactions and 14 genes.
The model file names no subsystems; reactions are grouped by the subsystem or pathway that their identifiers have in BiGG, VMH, KEGG or MetaCyc, so a group may be only a fragment of its pathway.

- L-alanine-D-glutamate <-> L-alanine-L-glutamate in the cytosol. L-alanyl-gamma-glutamate epimerase (EC 5.1.1.20), no gene assigned.
- L-alanine-L-glutamate + H2O -> L-Alanine + L-Glutamate in the cytosol. L-alanyl-gamma-L-glutamate peptidase (EC 3.4.13.18), encoded by WP_031484070.1.
- H2O + Three disacharide linked murein units (tetrapeptide crosslinked tetrapeptide (A2pm->D-ala) & tetrapeptide corsslinked tetrapeptide (A2pm->D-ala)) (middle of chain) -> Three disacharide linked murein units (tetrapeptide crosslinked tetrapeptide (A2pm->D-ala), one uncrosslinked tetrapaptide) (middle of chain) in the periplasm. Murein D,D-endopeptidase (murein4px4px4p) (periplasm), no gene assigned.
- Three disacharide linked murein units (tetrapeptide crosslinked tetrapeptide (A2pm->D-ala), one uncrosslinked tetrapaptide) (middle of chain) -> N-Acetyl-D-glucosamine(anhydrous)N-Acetylmuramyl-tetrapeptide + Two disacharide linked murein units, tetrapeptide corsslinked tetrapeptide (A2pm->D-ala) (middle of chain) in the periplasm. Murein lytic transglycosylase (murein4px4p4p) (periplasm), encoded by WP_031479531.1 or WP_031483491.1 or WP_031483880.1 or WP_034602763.1 or WP_051676990.1.
- N-Acetyl-D-glucosamine(anhydrous)N-Acetylmuramyl-tetrapeptide [periplasm] + H+ [periplasm] -> N-Acetyl-D-glucosamine(anhydrous)N-Acetylmuramyl-tetrapeptide [cytosol] + H+ [cytosol]. GlcNAc-anhMurNAc tetrapeptide transport in via proton symport (periplasm), no gene assigned.
- N-Acetyl-D-glucosamine(anhydrous)N-Acetylmuramyl-tetrapeptide + H2O -> L-alanine-D-glutamate-meso-2,6-diaminoheptanedioate-D-alanine + N-Acetyl-D-glucosamine(anhydrous)N-Acetylmuramic acid in the cytosol. N-Acetyl-D-glucosamine(anhydrous)N-Acetylmuramyl-tetrapeptide amidase, encoded by WP_031482647.1.
- L-alanine-D-glutamate-meso-2,6-diaminoheptanedioate-D-alanine + H2O -> L-alanine-D-glutamate-meso-2,6-diaminoheptanedioate + D-Alanine in the cytosol. Tetrapeptide L,D-carboxypeptidase, no gene assigned.
- L-alanine-D-glutamate-meso-2,6-diaminoheptanedioate + ATP + UDP-N-acetylmuramate -> ADP + H+ + Phosphate + UDP-N-acetylmuramoyl-L-alanyl-D-gamma-glutamyl-meso-2,6-diaminopimelate in the cytosol. UDP-N-acetylmuramate:L-alanyl-gamma-D-glutamyl-meso-diaminopimelate ligase, no gene assigned.
- N-Acetyl-D-glucosamine(anhydrous)N-Acetylmuramic acid + H2O -> N-Acetyl-D-glucosamine + 1,6-anhydrous-N-Acetylmuramate in the cytosol. N-Acetyl-D-glucosamine(anhydrous)N-Acetylmuramyl beta -1,4-N-acetylglucosaminidase, encoded by WP_084154021.1.
- N-Acetyl-D-glucosamine + ATP -> N-Acetyl-D-glucosamine 6-phosphate + ADP + H+ in the cytosol. N-acetylglucosamine kinase (EC 2.7.1.59), no gene assigned.
- 1,6-anhydrous-N-Acetylmuramate + ATP + H2O -> N-acetylmuramate 6-phosphate + ADP + H+ in the cytosol. 1,6-anhydrous-N-Acetylmuramate kinase, no gene assigned.
- N-Acetyl-D-glucosamine(anhydrous)N-Acetylmuramyl-tetrapeptide + H2O -> N-Acetyl-D-glucosamine + 1,6-anhydrous-N-Acetylmuramyl-tetrapeptide in the cytosol. N-Acetyl-D-glucosamine(anhydrous)N-Acetylmuramyl-tetrapeptide beta -1,4-N-acetylglucosaminidase, encoded by WP_084154021.1.
- 1,6-anhydrous-N-Acetylmuramyl-tetrapeptide + H2O -> L-alanine-D-glutamate-meso-2,6-diaminoheptanedioate-D-alanine + 1,6-anhydrous-N-Acetylmuramate in the cytosol. Anhydrous-N-Acetylmuramyl-tetrapeptide amidase, encoded by WP_031482647.1.
- H2O + Two disacharide linked murein units, tetrapeptide corsslinked tetrapeptide (A2pm->D-ala) (middle of chain) -> Two linked disacharide tetrapeptide murein units (uncrosslinked, middle of chain) in the periplasm. Murein D,D-endopeptidase (murein4px4p) (periplasm), no gene assigned.
- Two linked disacharide tetrapeptide murein units (uncrosslinked, middle of chain) -> 2 N-Acetyl-D-glucosamine(anhydrous)N-Acetylmuramyl-tetrapeptide in the periplasm. Murein lytic transglycosylase (murein4p4p) (periplasm), encoded by WP_031479531.1 or WP_031483491.1 or WP_031483880.1 or WP_034602763.1 or WP_051676990.1.
- H2O + Two disacharide linked murein units, tripeptide crosslinked tripeptide (A2pm->A2pm) (middle of chain) -> Two linked disacharide tripeptide murein units (uncrosslinked, middle of chain) in the periplasm. Murein L,D-endopeptidase (murein3px3p) (periplasm), encoded by WP_031479316.1 or WP_031480357.1 or WP_031482803.1 or WP_031483826.1 or WP_031485203.1 or WP_034603071.1.
- Two linked disacharide tripeptide murein units (uncrosslinked, middle of chain) -> 2 N-Acetyl-D-glucosamine(anhydrous)N-Acetylmuramyl-tripeptide in the periplasm. Murein lytic transglycosylase (murein3p3p) (periplasm), encoded by WP_031479531.1 or WP_031483491.1 or WP_031483880.1 or WP_034602763.1 or WP_051676990.1.
- N-Acetyl-D-glucosamine(anhydrous)N-Acetylmuramyl-tripeptide [periplasm] + H+ [periplasm] -> N-Acetyl-D-glucosamine(anhydrous)N-Acetylmuramyl-tripeptide [cytosol] + H+ [cytosol]. GlcNAc-anhMurNAc tripeptide transport in via proton symport (periplasm), no gene assigned.
- N-Acetyl-D-glucosamine(anhydrous)N-Acetylmuramyl-tripeptide + H2O -> L-alanine-D-glutamate-meso-2,6-diaminoheptanedioate + N-Acetyl-D-glucosamine(anhydrous)N-Acetylmuramic acid in the cytosol. N-Acetyl-D-glucosamine(anhydrous)N-Acetylmuramyl-tripeptide amidase, encoded by WP_031482647.1.
- N-Acetyl-D-glucosamine(anhydrous)N-Acetylmuramyl-tripeptide + H2O -> N-Acetyl-D-glucosamine + 1,6-anhydrous-N-Acetylmuramyl-tripeptide in the cytosol. N-Acetyl-D-glucosamine(anhydrous)N-Acetylmuramyl-tripeptide beta -1,4-N-acetylglucosaminidase, encoded by WP_084154021.1.
- 1,6-anhydrous-N-Acetylmuramyl-tripeptide + H2O -> L-alanine-D-glutamate-meso-2,6-diaminoheptanedioate + 1,6-anhydrous-N-Acetylmuramate in the cytosol. Anhydrous-N-Acetylmuramyl-tripeptide amidase, encoded by WP_031482647.1.
- H2O + Two disacharide linked murein units, pentapeptide corsslinked tripeptide (A2pm->A2pm) (middle of chain) -> Two linked disacharide pentapeptide and tripeptide murein units (uncrosslinked, middle of chain) in the periplasm. Murein L,D-endopeptidase (murein5px3p) (periplasm), encoded by WP_031479316.1 or WP_031480357.1 or WP_031482803.1 or WP_031483826.1 or WP_031485203.1 or WP_034603071.1.
- Two linked disacharide tetrapeptide and tripeptide murein units (uncrosslinked, middle of chain) -> N-Acetyl-D-glucosamine(anhydrous)N-Acetylmuramyl-tripeptide + N-Acetyl-D-glucosamine(anhydrous)N-Acetylmuramyl-tetrapeptide in the periplasm. Murein lytic transglycosylase (murein4p3p) (periplasm), encoded by WP_031479531.1 or WP_031483491.1 or WP_031483880.1 or WP_034602763.1 or WP_051676990.1.

Genes: WP_031482647.1, WP_084154021.1, WP_031484070.1, WP_031479316.1, WP_031480357.1, WP_031482803.1, WP_031483826.1, WP_031485203.1, WP_034603071.1, WP_031479531.1, WP_031483491.1, WP_031483880.1, WP_034602763.1, WP_051676990.1